Pathway: Sulfur relay system - Metallosphaera tengchongensis
KEGG pathway mten04122
Organism: Metallosphaera tengchongensis (Prokaryotes > Archaea > Thermoproteota > Metallosphaera)
Genes are placed on KEGG's reference pathway by orthology. The organism may not use every step.
Class: Genetic Information Processing > Folding, sorting and degradation

[Interactions and regulation (reference wiring, genes placed by orthology)]
* GWK48_05360 [moaD]/GWK48_09150 [moaX] binds GWK48_02855 [moeB].
* GWK48_05360 [moaD]/GWK48_09150 [moaX] activates GWK48_09150 [moaX].

[Genes]
* GWK48_07140: sulfurtransferase [K01011; EC 2.8.1.1, 2.8.1.2]
* GWK48_07060: sulfurtransferase TusA family protein [K04085; EC 2.8.1.-]
* GWK48_10630: sulfurtransferase TusA family protein [K04085; EC 2.8.1.-]
* GWK48_10770: sulfurtransferase TusA family protein [K04085; EC 2.8.1.-]
* moaA (GWK48_01790): GTP 3',8-cyclase MoaA [K03639; EC 4.1.99.22]
* GWK48_05360: ubiquitin [K03636]
* GWK48_09150: MoaD family protein [K21142; EC 2.8.1.12]
* GWK48_02855: HesA/MoeB/ThiF family protein [K21029; EC 2.7.7.80]
* moaC (GWK48_03370): cyclic pyranopterin monophosphate synthase MoaC [K03637; EC 4.6.1.17]
* GWK48_08060: molybdenum cofactor biosynthesis protein MoaB [K03638; EC 2.7.7.75]
* GWK48_03510: thiamine biosynthesis protein ThiS [K03154]
